Organism: Sphingomonas sinipercae. Proteins placed by automatic annotation (unreviewed entries).

Sub-pathway: AMP from ADP
Step 1 of 1: adenylate kinase (EC 2.7.4.3). Genes: adk (G7078_04230, A0A6G7ZM65)
  AMP + ATP = 2 ADP [RHEA:12973]

Pathway: AMP biosynthesis via salvage pathway (purine metabolism) in Sphingomonas sinipercae.
